# DNA replication - Martelella lutilitoris
KEGG pathway mlut03030
Organism: Martelella lutilitoris (Prokaryotes > Bacteria > Alphaproteobacteria > Martelella)
The steps and any description are KEGG's general ones. This genome's genes are matched to them by orthology.
Class: Genetic Information Processing > Replication and repair

[Genes]
- dnaQ (JET14_00210): DNA polymerase III subunit epsilon [K02342; EC 2.7.7.7]
- JET14_06735: 3'-5' exonuclease [K02342; EC 2.7.7.7]
- dnaE (JET14_07810): DNA polymerase III subunit alpha [K02337; EC 2.7.7.7]
- JET14_16565: DNA polymerase III subunit gamma/tau [K02343; EC 2.7.7.7]
- JET14_10410: DNA polymerase III subunit delta' [K02341; EC 2.7.7.7]
- JET14_00275: DNA polymerase III subunit delta [K02340; EC 2.7.7.7]
- JET14_09155: DNA polymerase III subunit chi [K02339; EC 2.7.7.7]
- JET14_01710: DNA polymerase III subunit beta [K02338; EC 2.7.7.7]
- JET14_09025: replicative DNA helicase [K02314; EC 5.6.2.3]
- JET14_13380: hypothetical protein [K02314; EC 5.6.2.3]
- JET14_14290: DNA primase [K02316; EC 2.7.7.101]
- JET14_09790: single-stranded DNA-binding protein [K03111]
- rnhA (JET14_06405): ribonuclease HI [K03469; EC 3.1.26.4]
- JET14_13430: ribonuclease HI [K03469; EC 3.1.26.4]
- JET14_01910: ribonuclease HII [K03470; EC 3.1.26.4]
- polA (JET14_01230): DNA polymerase I [K02335; EC 2.7.7.7]
- ligA (JET14_07135): NAD-dependent DNA ligase LigA [K01972; EC 6.5.1.2]
